TCA cycle, glyoxylate bypass in Miniimonas S16

Genome GCF_003074035.1 (Actinomycetota); 1 of 2 orthologous groups present.

- AceA, Isocitrate lyase (COG2224; EC 4.1.3.1): DCS86_RS12510 (WP_108719275.1, 441 aa)
Not found in this genome: AceB (COG2225)
